A KEGG organism pathway
Organism: Paenibacillus taichungensis (Prokaryotes > Bacteria > Bacilli > Paenibacillus)
Genes are placed on KEGG's reference pathway by orthology. The organism may not use every step.
Only part of this genome's gene assignments is listed here.

Genes:
  secE (ACJYJG_27830): preprotein translocase subunit SecE [K03073]
  secG (ACJYJG_00955): preprotein translocase subunit SecG [K03075]
  secY (ACJYJG_27655): preprotein translocase subunit SecY [K03076]
  ffh (ACJYJG_11450): signal recognition particle subunit SRP54 [K03106; EC 3.6.5.4]
  ftsY (ACJYJG_11435): fused signal recognition particle receptor [K03110]
  tatA (ACJYJG_06920): sec-independent protein translocase protein TatA [K03116]
  tatC (ACJYJG_06925): sec-independent protein translocase protein TatC [K03118]
  yajC (ACJYJG_24915): preprotein translocase subunit YajC [K03210]
  secD (ACJYJG_24890): SecD/SecF fusion protein [K12257]

The pathway described above: Bacterial secretion system - Paenibacillus taichungensis
KEGG pathway ptac03070
Class: Environmental Information Processing > Membrane transport

Gram-negative bacteria secrete a wide range of proteins whose functions include biogenesis of organelles, such as pilli and flagella, nutrient acquisition, virulence, and efflux of drugs and other toxins. Six distinct secretion systems have been shown to mediate protein export through the inner and outer membranes of Gram-negative bacteria. These pathways are highly conserved throughout the Gram-negative bacterial species. In Gram-positive bacteria, secreted proteins are commonly translocated across the single membrane by the Sec pathway or the two-arginine (Tat) pathway.
